Organism: Chenopodium quinoa
Source: MapMan bin assignment (PLAZA 5.0)

Genes assigned to this bin (2):
- LOC110724877 (protein GRIP-like)
- LOC110694686 (protein GRIP-like)

MapMan bin: Vesicle trafficking > post-Golgi trafficking > vesicle tethering > Golgin-mediated tethering > golgin (GRIP)
Identifier: 22.3.4.10.1
Parent bin: Vesicle trafficking > post-Golgi trafficking > vesicle tethering > Golgin-mediated tethering
